A KEGG organism pathway
Organism: Parabacteroides faecis (Prokaryotes > Bacteria > Bacteroidota > Parabacteroides)
Projected from a reference pathway through KEGG orthologs, so not all of it need apply to this organism.

Reactions
  D-Glucose => D-Glucose 6-phosphate. ATP + D-Glucose <=> ADP + D-Glucose 6-phosphate (R00299, EC 2.7.1.1, 2.7.1.2). Catalysed by hexokinase: NXY11_23470; glucokinase: NXY11_16385, NXY11_02425.

Name of this pathway: Neomycin, kanamycin and gentamicin biosynthesis - Parabacteroides faecis
KEGG pathway pfai00524
Class: Metabolism > Biosynthesis of other secondary metabolites
